MapMan bin: Lipid metabolism > glycerolipid biosynthesis > phosphatidylethanolamine > mitochondrial phosphatidylserine decarboxylation pathway
Species: Erigeron canadensis
Database: MapMan bin assignment (PLAZA 5.0)
Identifier: 5.2.4.3
Parent bin: Lipid metabolism > glycerolipid biosynthesis > phosphatidylethanolamine
Child terms with annotated genes: Lipid metabolism > glycerolipid biosynthesis > phosphatidylethanolamine > mitochondrial phosphatidylserine decarboxylation pathway > phosphatidylserine-transfer-dependent route (2); Lipid metabolism > glycerolipid biosynthesis > phosphatidylethanolamine > mitochondrial phosphatidylserine decarboxylation pathway > membrane juxtaposition-dependent route (6); Lipid metabolism > glycerolipid biosynthesis > phosphatidylethanolamine > mitochondrial phosphatidylserine decarboxylation pathway > phosphatidylserine decarboxylase (1)

Lipid metabolism > glycerolipid biosynthesis > phosphatidylethanolamine > mitochondrial phosphatidylserine decarboxylation pathway > phosphatidylserine-transfer-dependent route (2):
ECA238G1591, ECA234G1667

Lipid metabolism > glycerolipid biosynthesis > phosphatidylethanolamine > mitochondrial phosphatidylserine decarboxylation pathway > membrane juxtaposition-dependent route (6):
- ECA233G6112
- ECA246G2468
- ECA238G1118
- ECA248G3958
- ECA246G4277
- ECA247G3605

Lipid metabolism > glycerolipid biosynthesis > phosphatidylethanolamine > mitochondrial phosphatidylserine decarboxylation pathway > phosphatidylserine decarboxylase (1):
- ECA233G1798
